Pathway: Mitophagy - animal - Solenopsis invicta (red fire ant)
KEGG pathway soc04137
Organism: Solenopsis invicta (red fire ant) (Eukaryotes > Animals > Insects > Hymenoptera)
Genes are placed on KEGG's reference pathway by orthology. The organism may not use every step.
Class: Cellular Processes > Transport and catabolism

Interactions and regulation (reference wiring, genes placed by orthology):
  Key: -> activation, -| inhibition, => induced expression, =| repressed expression, --- binding, -+- dissociation, ..> indirect effect, -/- lost interaction, ... state change.
  105201276 [AMFR] -> the complex of RpL40 group (RpL40, RpS27A, Ubi-p63E, 105200572 [UBB_C]) + Marf group (Marf, Miro, Tom70, 105198888 [FKBP8]) (ubiquitination)
  Smurf -> the complex of RpL40 group + Marf group (ubiquitination)
  105197244 [MARCH5] -> the complex of RpL40 group + Marf group (ubiquitination)
  105202749 [AMBRA1] -> Pink1; HUWE1
  Pink1 -> 105194262 [BCL2L1] (phosphorylation)
  105194262 [BCL2L1] -| Pgam5
  Pgam5 -| 105208159 [FUNDC1] (dephosphorylation)
  105208159 [FUNDC1] --- Atg8a/105196713 [MAP1LC]
  HUWE1 -> the complex of RpL40 group + Marf group (ubiquitination)
  the complex of Pink1 + Tom40/105197447 [TOM40] + Tom70 + Tom20 + Tom7 -> 105203583 [SIAH1]; ari-1; Atg6
  the complex of Pink1 + Tom40/105197447 [TOM40] + Tom70 + Tom20 + Tom7 -> park (phosphorylation)
  ari-1 -> the complex of RpL40 group + Marf group (ubiquitination)
  105203583 [SIAH1] -> the complex of RpL40 group + Marf group (ubiquitination)
  park -> the complex of RpL40 group + Marf group (ubiquitination)
  park -| Marf
  Marf --- Opa1
  Mul1 -> the complex of RpL40 group + Marf group (ubiquitination)
  IKKepsilon -> ref(2)P (phosphorylation)
  ref(2)P --- Atg8a/105196713 [MAP1LC]
  Usp30 -| Marf group
  Marf group --- ref(2)P
  CkIIalpha/CkIIbeta -| 105208159 [FUNDC1] (phosphorylation)
  Src64B -| 105208159 [FUNDC1] (phosphorylation)
  BNIP3 --- Atg8a/105196713 [MAP1LC]
  Ras85D/Ras64B/105196594 [MRAS] -> sima (indirect effect)
  sima => BNIP3
  eIF2alpha -> crc
  crc => park
  bsk -> Jra (phosphorylation)
  105198888 [FKBP8] --- Atg8a/105196713 [MAP1LC]
  Mul1 --- Atg8a/105196713 [MAP1LC]
  105197442 [SAM50] --- Atg8a/105196713 [MAP1LC]
  Phb2 --- Atg8a/105196713 [MAP1LC]
  105197425 [MTX]/105205499 [MTX] --- Atg8a/105196713 [MAP1LC]
  Rabex-5 -> Rab5
  the complex of Mon1 + Ccz1 -> Rab7
  park -> Mitf (indirect effect)
  Fis1 -> Tbc1d15-17
  Tbc1d15-17 -> Rab7

Genes:
  105202749: uncharacterized protein LOC105202749 isoform X1 [K17985]
  Pink1 (105205113): serine/threonine-protein kinase PINK1, mitochondrial [K05688; EC 2.7.11.1]
  Tom7 (105203121): mitochondrial import receptor subunit TOM7 homolog [K17771]
  105197447: mitochondrial import receptor subunit TOM40 homolog 1 [K11518]
  Tom40 (105203784): mitochondrial import receptor subunit TOM40 homolog 1 [K11518]
  Tom20 (105203950): mitochondrial import receptor subunit TOM20 homolog isoform X1 [K17770]
  Tom70 (105204603): mitochondrial import receptor subunit TOM70 isoform X1 [K17768]
  park (105205525): E3 ubiquitin-protein ligase parkin isoform X1 [K04556; EC 2.3.2.31]
  105197244: E3 ubiquitin-protein ligase MARCHF5 isoform X3 [K10660; EC 2.3.2.27]
  Smurf (105196857): E3 ubiquitin-protein ligase SMURF2 isoform X1 [K04678; EC 2.3.2.26]
  105201276: E3 ubiquitin-protein ligase AMFR [K10636; EC 2.3.2.36]
  Mul1 (105203483): mitochondrial E3 ubiquitin protein ligase 1 [K15688; EC 2.3.2.27]
  HUWE1 (105204321): E3 ubiquitin-protein ligase HUWE1 isoform X1 [K10592; EC 2.3.2.26]
  105203583: E3 ubiquitin-protein ligase SIAH1 [K04506; EC 2.3.2.27]
  ari-1 (105194264): E3 ubiquitin-protein ligase ariadne-1 [K11968; EC 2.3.2.31]
  Marf (105202128): transmembrane GTPase Marf isoform X1 [K06030; EC 3.6.5.-]
  Miro (105208259): mitochondrial Rho GTPase isoform X1 [K07870; EC 3.6.5.-]
  RpL40 (105207537): ubiquitin-60S ribosomal protein L40 [K02927]
  RpS27A (105195965): ubiquitin-40S ribosomal protein S27a isoform X2 [K02977]
  Ubi-p63E (105199012): polyubiquitin-A [K08770]
  105200572: polyubiquitin-C [K08770]
  ref(2)P (105195152): sequestosome-1 isoform X1 [K14381]
  IKKepsilon (105203581): serine/threonine-protein kinase TBK1 [K05410; EC 2.7.11.10]
  Atg8a (105208115): gamma-aminobutyric acid receptor-associated protein [K08341]
  105196713: microtubule-associated proteins 1A/1B light chain 3A [K10435]
  Atg6 (105195791): beclin-1-like protein isoform X1 [K08334]
  Usp30 (105199079): ubiquitin carboxyl-terminal hydrolase 30 homolog [K11851; EC 3.4.19.12]
  105194262: uncharacterized protein LOC105194262 [K04570]
  Pgam5 (105199085): serine/threonine-protein phosphatase Pgam5, mitochondrial isoform X1 [K15637; EC 3.1.3.16]
  CkIIalpha (105204469): casein kinase II subunit alpha isoform X1 [K03097; EC 2.7.11.1]
  CkIIbeta (105201929): casein kinase II subunit beta isoform X1 [K03115]
  Src64B (105197191): LOW QUALITY PROTEIN: tyrosine-protein kinase Src64B [K05704; EC 2.7.10.2]
  105208159: FUN14 domain-containing protein 1 [K17986]
  BNIP3 (105199334): BCL2/adenovirus E1B 19 kDa protein-interacting protein 3 [K15464]
  105198888: peptidyl-prolyl cis-trans isomerase FKBP8 isoform X1 [K09574; EC 5.2.1.8]
  105197442: sorting and assembly machinery component 50 homolog [K07277]
  Phb2 (105202238): prohibitin-2 [K17081]
  105197425: metaxin-1 isoform X2 [K17776]
  105205499: metaxin-2 isoform X1 [K17776]
  eIF2alpha (105207725): eukaryotic translation initiation factor 2 subunit 1 [K03237]
  crc (105196269): myb-like protein P isoform X1 [K04374]
  bsk (105195964): stress-activated protein kinase JNK isoform X2 [K04440; EC 2.7.11.24]
  Jra (105200133): transcription factor AP-1 [K04448]
  Ras85D (105204609): GTPase HRas [K07827]
  105196594: ras-related protein M-Ras isoform X1 [K07831]
  Ras64B (105196661): ras-like protein 2 [K07830]
  sima (105203967): uncharacterized protein LOC105203967 [K08268]
  foxo (105196024): forkhead box protein O [K09408]
  Mitf (105203278): LOW QUALITY PROTEIN: transcription factor EC [K09455]
  Rabex-5 (105195688): rab5 GDP/GTP exchange factor isoform X2 [K20131]
  Rab5 (105202715): ras-related protein Rab-5C isoform X2 [K07888]
  Mon1 (105193035): vacuolar fusion protein MON1 homolog [K20195]
  Ccz1 (105195898): vacuolar fusion protein CCZ1 homolog [K27045]
  Rab7 (105197446): ras-related protein rab7 [K07897; EC 3.6.5.2]
  Tbc1d15-17 (105196954): TBC1 domain family member 15 [K20168]
  Fis1 (105193177): mitochondrial fission 1 protein [K17969]
  Atg9 (105204575): autophagy-related protein 9A [K17907]
  Opa1 (105207897): dynamin-like 120 kDa protein, mitochondrial isoform X1 [K17079; EC 3.6.5.5]
  TER94 (105201179): transitional endoplasmic reticulum ATPase TER94 [K13525]
